Amino sugar and nucleotide sugar metabolism - Galleria mellonella (greater wax moth)
KEGG pathway gmw00520
Organism: Galleria mellonella (greater wax moth) (Eukaryotes > Animals > Insects > Lepidoptera)
Genes are placed on KEGG's reference pathway by orthology. The organism may not use every step.
Only part of this genome's gene assignments is listed here.
Class: Metabolism > Glycan biosynthesis and metabolism

UDP-GlcNAc biosynthesis, eukaryotes, Fru-6P => UDP-GlcNAc (module M00892, complete in this genome):
1. D-Fructose 6-phosphate => D-Glucosamine 6-phosphate. L-Glutamine + D-Fructose 6-phosphate <=> L-Glutamate + D-Glucosamine 6-phosphate (R00768, EC 2.6.1.16). Catalysed by glutamine---fructose-6-phosphate transaminase (isomerizing): 113522566.
2. D-Glucosamine 6-phosphate => N-Acetyl-D-glucosamine 6-phosphate. Acetyl-CoA + D-Glucosamine 6-phosphate <=> CoA + N-Acetyl-D-glucosamine 6-phosphate (R02058, EC 2.3.1.4). Catalysed by glucosamine-phosphate N-acetyltransferase: Gnpnat (113519783).
3. N-Acetyl-D-glucosamine 6-phosphate <=> N-Acetyl-alpha-D-glucosamine 1-phosphate (R08193, EC 5.4.2.3). Catalysed by phosphoacetylglucosamine mutase: nst (113514265).
4. N-Acetyl-alpha-D-glucosamine 1-phosphate => UDP-N-acetyl-alpha-D-glucosamine. UTP + N-Acetyl-alpha-D-glucosamine 1-phosphate <=> Diphosphate + UDP-N-acetyl-alpha-D-glucosamine (R00416, EC 2.7.7.23). Catalysed by UDP-N-acetylglucosamine/UDP-N-acetylgalactosamine diphosphorylase: mmy (113518711).

UDP-Glc biosynthesis, Glc => UDP-Glc (module M00549, complete in this genome):
1. alpha-D-Glucose => alpha-D-Glucose 6-phosphate. ATP + alpha-D-Glucose <=> ADP + alpha-D-Glucose 6-phosphate (R01786, EC 2.7.1.1). Catalysed by hexokinase: Hex-A (113509732).
2. alpha-D-Glucose 6-phosphate <=> D-Glucose 1-phosphate. D-Glucose 1-phosphate <=> alpha-D-Glucose 6-phosphate (R00959, EC 5.4.2.2). Catalysed by phosphoglucomutase: Pgm1 (113516064); phosphoglucomutase / phosphopentomutase: Pgm2a (113523497).
3. D-Glucose 1-phosphate <=> UDP-glucose. UTP + D-Glucose 1-phosphate <=> Diphosphate + UDP-glucose (R00289, EC 2.7.7.9). Catalysed by UTP--glucose-1-phosphate uridylyltransferase: UGP (113519952).

UDP-Gal biosynthesis, Gal => UDP-Gal (module M00554, complete in this genome):
1. alpha-D-Galactose => alpha-D-Galactose 1-phosphate. ATP + alpha-D-Galactose <=> ADP + alpha-D-Galactose 1-phosphate (R01092, EC 2.7.1.6). Catalysed by galactokinase: 113513475.
2. alpha-D-Galactose 1-phosphate <=> UDP-alpha-D-galactose. UDP-glucose + alpha-D-Galactose 1-phosphate <=> D-Glucose 1-phosphate + UDP-alpha-D-galactose (R00955, EC 2.7.7.12). Catalysed by UDPglucose--hexose-1-phosphate uridylyltransferase: Galt (113510446).

GDP-Man biosynthesis, Man => GDP-Man (module M01015, complete in this genome):
1. D-Mannose => D-Mannose 6-phosphate. ATP + D-Mannose <=> ADP + D-Mannose 6-phosphate (R01326, EC 2.7.1.1). Catalysed by hexokinase: Hex-A.
2. D-Mannose 6-phosphate <=> D-Mannose 1-phosphate (R01818, EC 5.4.2.8). Catalysed by phosphomannomutase: Pmm2 (113513861).
3. D-Mannose 1-phosphate <=> GDP-mannose. Reaction R00885.

UDP-Xyl/L-Ara biosynthesis, UDP-Glc => UDP-Xyl => UDP-L-Ala (module M00997, partly present):
1. UDP-glucose => UDP-glucuronate. UDP-glucose + H2O + 2 NAD+ <=> UDP-glucuronate + 2 NADH + 2 H+ (R00286, EC 1.1.1.22). Catalysed by UDPglucose 6-dehydrogenase: sgl (113522067).
2. UDP-glucuronate => UDP-D-xylose. UDP-glucuronate <=> UDP-D-xylose + CO2 (R01384, EC 4.1.1.35). Catalysed by UDP-glucuronate decarboxylase: Uxs (113522654).
3. UDP-D-xylose <=> UDP-L-arabinose. Reaction R01473.

Further reactions:
* N-Acetyl-alpha-D-galactosamine 1-phosphate <=> UDP-N-acetyl-D-galactosamine. UTP + N-Acetyl-alpha-D-galactosamine 1-phosphate <=> Diphosphate + UDP-N-acetyl-D-galactosamine (R10183, EC 2.7.7.83). Catalysed by UDP-N-acetylglucosamine/UDP-N-acetylgalactosamine diphosphorylase: mmy.
* D-Glucosamine 6-phosphate => D-Fructose 6-phosphate. D-Glucosamine 6-phosphate + H2O <=> D-Fructose 6-phosphate + Ammonia (R00765, EC 3.5.99.6). Catalysed by glucosamine-6-phosphate deaminase: Oscillin (113512191).
* UDP-N-acetyl-alpha-D-glucosamine => Chitin. UDP-N-acetyl-alpha-D-glucosamine + Chitin <=> UDP + Chitin (R02335, EC 2.4.1.16). Catalysed by chitin synthase: 113510894, kkv (113516910).
* Chitin => N-Acetyl-D-glucosamine. Chitin + H2O <=> N-Acetyl-D-glucosamine + Chitin (R01206, EC 3.2.1.14). Catalysed by chitinase: Cht2 (113515831), ChiR1 (113517400), Cht5 (128201358).
* N-Acetyl-D-glucosamine 6-phosphate => D-Glucosamine 6-phosphate. N-Acetyl-D-glucosamine 6-phosphate + H2O <=> D-Glucosamine 6-phosphate + Acetate (R02059, EC 3.5.1.25). Catalysed by N-acetylglucosamine-6-phosphate deacetylase: 113523312.
* D-Glucosamine => D-Glucosamine 6-phosphate. ATP + D-Glucosamine <=> ADP + D-Glucosamine 6-phosphate (R01961, EC 2.7.1.1). Catalysed by hexokinase: Hex-A.
* Chitin => Chitobiose. Chitin + H2O <=> Chitobiose + Chitin (R02334, EC 3.2.1.14). Catalysed by chitinase: Cht2, ChiR1, Cht5.
* alpha-D-Glucose 6-phosphate <=> beta-D-Fructose 6-phosphate (R02740, EC 5.3.1.9). Catalysed by glucose-6-phosphate isomerase: Pgi (113511084).
* alpha-D-Glucose 6-phosphate <=> D-Fructose 6-phosphate (R13199, EC 5.3.1.9). Catalysed by glucose-6-phosphate isomerase: Pgi.
* D-Fructose => D-Fructose 6-phosphate. ATP + D-Fructose <=> ADP + D-Fructose 6-phosphate (R00760, EC 2.7.1.1). Catalysed by hexokinase: Hex-A.
* N-Acetyl-D-galactosamine => N-Acetyl-alpha-D-galactosamine 1-phosphate. N-Acetyl-D-galactosamine + ATP <=> N-Acetyl-alpha-D-galactosamine 1-phosphate + ADP (R08967, EC 2.7.1.157). Catalysed by N-acetylgalactosamine kinase: Galk (113518192).

Modules complete in this genome:
* UDP-Glc biosynthesis, Glc => UDP-Glc (M00549)
* UDP-Gal biosynthesis, Gal => UDP-Gal (M00554)
* UDP-GlcNAc biosynthesis, eukaryotes, Fru-6P => UDP-GlcNAc (M00892)
* GDP-Man biosynthesis, Man => GDP-Man (M01015)
* GDP-Man biosynthesis, Fru-6P => GDP-Man (M01000)
